Organism: Stappia indica. Proteins placed by automatic annotation (unreviewed entries).

Sub-pathway: D-alanine from L-alanine
Step 1 of 1: alanine racemase (EC 5.1.1.1). Genes: SAMN05421512_11463 (A0A285TQ30)
  L-alanine = D-alanine [RHEA:20249]

Pathway: D-alanine biosynthesis (amino-acid biosynthesis) in Stappia indica.
